# Cysteine and methionine metabolism - Terrirhizobium terrae
KEGG pathway asit00270
Organism: Terrirhizobium terrae (Prokaryotes > Bacteria > Alphaproteobacteria > Terrirhizobium)
Derived from the reference map by orthology, which does not show that the pathway is active here.
Class: Metabolism > Amino acid metabolism

Methionine biosynthesis, aspartate => homoserine => methionine (module M00017, partly present)
(1) L-Aspartate => 4-Phospho-L-aspartate. Reaction R00480. No gene is listed for this step.
(2) 4-Phospho-L-aspartate => L-Aspartate 4-semialdehyde. L-Aspartate 4-semialdehyde + Orthophosphate + NADP+ <=> 4-Phospho-L-aspartate + NADPH + H+ (R02291, EC 1.2.1.11). Catalysed by aspartate-semialdehyde dehydrogenase: N7E02_15015.
(3) L-Aspartate 4-semialdehyde <=> L-Homoserine. L-Homoserine + NAD+ <=> L-Aspartate 4-semialdehyde + NADH + H+ (R01773, EC 1.1.1.3). Catalysed by homoserine dehydrogenase: N7E02_24795. Alternatively: L-Homoserine + NADP+ <=> L-Aspartate 4-semialdehyde + NADPH + H+ (R01775, EC 1.1.1.3). Catalysed by homoserine dehydrogenase: N7E02_24795.
(4) L-Homoserine <=> O-Succinyl-L-homoserine. Succinyl-CoA + L-Homoserine <=> CoA + O-Succinyl-L-homoserine (R01777, EC 2.3.1.46). Catalysed by homoserine O-succinyltransferase/O-acetyltransferase: metA (N7E02_13505).
(5) O-Succinyl-L-homoserine => L-Cystathionine. Reaction R03260. No gene is listed for this step.
(6) From the product of step 3: L-Homoserine => O-Phospho-L-homoserine. Reaction R01771. No gene is listed for this step.
(7) O-Phospho-L-homoserine => L-Cystathionine. Reaction R13363. No gene is listed for this step.
(8) L-Cystathionine => L-Homocysteine. L-Cystathionine + H2O <=> L-Homocysteine + Ammonia + Pyruvate (R01286, EC 4.4.1.13). Catalysed by cysteine-S-conjugate beta-lyase: N7E02_27235.
(9) L-Homocysteine => L-Methionine. 5-Methyltetrahydrofolate + L-Homocysteine <=> Tetrahydrofolate + L-Methionine (R00946, EC 2.1.1.13). Catalysed by 5-methyltetrahydrofolate--homocysteine methyltransferase: N7E02_26110, metH (N7E02_27815). Alternatively: 5-Methyltetrahydropteroyltri-L-glutamate + L-Homocysteine <=> Tetrahydropteroyltri-L-glutamate + L-Methionine (R04405, EC 2.1.1.14). Catalysed by 5-methyltetrahydropteroyltriglutamate--homocysteine methyltransferase: N7E02_15570.

Methionine degradation (module M00035, partly present)
(1) L-Methionine => S-Adenosyl-L-methionine. Orthophosphate + Diphosphate + S-Adenosyl-L-methionine <=> ATP + L-Methionine + H2O (R00177, EC 2.5.1.6). Catalysed by S-adenosylmethionine synthetase: metK (N7E02_17940).
(2) S-Adenosyl-L-methionine => S-Adenosyl-L-homocysteine. Reaction R04858. No gene is listed for this step.
(3) S-Adenosyl-L-homocysteine => L-Homocysteine. S-Adenosyl-L-homocysteine + H2O <=> Adenosine + L-Homocysteine (R00192, EC 3.13.2.1). Catalysed by adenosylhomocysteinase: ahcY (N7E02_15290).
(4) L-Serine + L-Homocysteine => L-Cystathionine. Reaction R01290. No gene is listed for this step.

Further reactions
  L-Serine <=> O-Acetyl-L-serine. L-Serine + Acetyl-CoA <=> O-Acetyl-L-serine + CoA (R00586, EC 2.3.1.30). Catalysed by serine O-acetyltransferase: cysE (N7E02_27215).
  Methanethiol => L-Methionine. O-Acetyl-L-homoserine + Methanethiol <=> L-Methionine + Acetate (R00651, EC 2.5.1.49). Catalysed by O-acetylhomoserine (thiol)-lyase: N7E02_23075.
  L-Homoserine => O-Acetyl-L-homoserine. Acetyl-CoA + L-Homoserine <=> CoA + O-Acetyl-L-homoserine (R01776, EC 2.3.1.31). Catalysed by homoserine O-succinyltransferase/O-acetyltransferase: metA.
  O-Acetyl-L-homoserine => L-Homocysteine. O-Acetyl-L-homoserine + Hydrogen sulfide <=> L-Homocysteine + Acetate (R01287, EC 2.5.1.49). Catalysed by O-acetylhomoserine (thiol)-lyase: N7E02_23075.
  O-Acetyl-L-homoserine => L-Homocysteine. O-Acetyl-L-homoserine + Thiosulfate + Thioredoxin + H+ <=> L-Homocysteine + Sulfite + Thioredoxin disulfide + Acetate (R02026). Catalysed by O-acetylhomoserine (thiol)-lyase: N7E02_23075.
  (S)-2-Aminobutanoate => gamma-L-Glutamyl-L-2-aminobutyrate. ATP + L-Glutamate + (S)-2-Aminobutanoate <=> ADP + Orthophosphate + gamma-L-Glutamyl-L-2-aminobutyrate (R10993, EC 6.3.2.2). Catalysed by glutamate---cysteine ligase: N7E02_19555.
  gamma-L-Glutamyl-L-2-aminobutyrate => Ophthalmate. ATP + gamma-L-Glutamyl-L-2-aminobutyrate + Glycine <=> ADP + Orthophosphate + Ophthalmate (R10994, EC 6.3.2.3). Catalysed by glutathione synthase: gshB (N7E02_17520).
  O-Succinyl-L-homoserine => L-Homocysteine. O-Succinyl-L-homoserine + Hydrogen sulfide <=> L-Homocysteine + Succinate (R01288, EC 2.5.1.-). Catalysed by O-succinylhomoserine sulfhydrylase: N7E02_18265.
  L-Cysteine <=> Pyruvate. L-Cysteine + H2O <=> Hydrogen sulfide + Pyruvate + Ammonia (R00782, EC 4.4.1.13). Catalysed by cysteine-S-conjugate beta-lyase: N7E02_27235.
  3-Sulfino-L-alanine => 3-Sulfinylpyruvate. 3-Sulfino-L-alanine + 2-Oxoglutarate <=> 3-Sulfinylpyruvate + L-Glutamate (R02619, EC 2.6.1.1). Catalysed by aspartate aminotransferase: N7E02_28210.
  Mercaptopyruvate => Pyruvate. Mercaptopyruvate + Thioredoxin <=> Hydrogen sulfide + Pyruvate + Thioredoxin disulfide (R03105, EC 2.8.1.2). Catalysed by thiosulfate/3-mercaptopyruvate sulfurtransferase: sseA (N7E02_24380).
  L-Cysteine <=> Mercaptopyruvate. L-Cysteine + 2-Oxoglutarate <=> Mercaptopyruvate + Glutamate (R00896, EC 2.6.1.1). Catalysed by aspartate aminotransferase: N7E02_28210.
  L-Cysteate <=> 3-Sulfopyruvate. L-Cysteate + 2-Oxoglutarate <=> 3-Sulfopyruvate + L-Glutamate (R02433, EC 2.6.1.1). Catalysed by aspartate aminotransferase: N7E02_28210.
  L-Cystine => Thiocysteine. L-Cystine + H2O <=> Pyruvate + Ammonia + Thiocysteine (R02408, EC 4.4.1.13). Catalysed by cysteine-S-conjugate beta-lyase: N7E02_27235.
  L-Serine => Dehydroalanine. L-Serine <=> Dehydroalanine + H2O (R00590, EC 4.3.1.17). Catalysed by L-serine dehydratase: N7E02_25590.
  O-Phospho-L-serine <=> 3-Phosphonooxypyruvate. O-Phospho-L-serine + 2-Oxoglutarate <=> 3-Phosphonooxypyruvate + L-Glutamate (R04173, EC 2.6.1.52). Catalysed by phosphoserine aminotransferase: N7E02_08940.
  3-Phosphonooxypyruvate <=> 3-Phospho-D-glycerate. 3-Phospho-D-glycerate + NAD+ <=> 3-Phosphonooxypyruvate + NADH + H+ (R01513, EC 1.1.1.95). Catalysed by D-3-phosphoglycerate dehydrogenase / 2-oxoglutarate reductase: serA (N7E02_08935).
  (2R)-3-Sulfolactate <=> 3-Sulfopyruvate. (2R)-3-Sulfolactate + NAD+ <=> 3-Sulfopyruvate + NADH + H+ (R07136, EC 1.1.1.37). Catalysed by malate dehydrogenase: mdh (N7E02_13005).
  (2R)-3-Sulfolactate <=> 3-Sulfopyruvate. (2R)-3-Sulfolactate + NADP+ <=> 3-Sulfopyruvate + NADPH + H+ (R07137, EC 1.1.1.338). Catalysed by (2R)-3-sulfolactate dehydrogenase (NADP+): N7E02_16115.
